Protein ubiquitination in Thielaviopsis punctulata

Class: Protein modification. Proteins placed by automatic annotation (unreviewed entries).

Other members. Genes: TD95_005198 (A0A0F4Z9C1), TD95_002401 (A0A0F4ZAJ6), TD95_003611 (A0A0F4ZC19), TD95_003012 (A0A0F4ZDW6), TD95_001962 (A0A0F4ZFJ4), TD95_003526 (A0A0F4ZG39), TD95_004684 (A0A0F4ZGH2), TD95_001589 (A0A0F4ZH14), TD95_004567 (A0A0F4ZHQ7), TD95_005167 (A0A0F4ZHV1), TD95_003873 (A0A0F4ZIC6), TD95_002000 (A0A0F4ZJ59), TD95_003354 (A0A0F4ZLH9), APC (A0A288REI9), APC5 (A0A2R4ZRX6)
